A KEGG organism pathway
Organism: Imperialibacter roseus (Prokaryotes > Bacteria > Bacteroidota > Imperialibacter)
Derived from the reference map by orthology, which does not show that the pathway is active here.
Only part of this genome's gene assignments is listed here.

## Genes
  ligA (RT717_10575): DNA ligase (NAD+) [K01972; EC 6.5.1.2]
  dnaE (RT717_11345): DNA polymerase III subunit alpha [K02337; EC 2.7.7.7]
  dnaE (RT717_14435): DNA polymerase III subunit alpha [K02337; EC 2.7.7.7]
  dnaN (RT717_17515): DNA polymerase III subunit beta [K02338; EC 2.7.7.7]
  holA (RT717_11490): DNA polymerase III subunit delta [K02340; EC 2.7.7.7]
  RT717_22375: exonuclease domain-containing protein [K02342; EC 2.7.7.7]
  dnaX (RT717_21365): DNA polymerase III subunit gamma/tau [K02343; EC 2.7.7.7]
  ssb (RT717_05190): single-strand DNA-binding protein [K03111]
  mutS (RT717_23310): DNA mismatch repair protein MutS [K03555]
  mutL (RT717_22125): DNA mismatch repair protein MutL [K03572]
  xseA (RT717_10585): exodeoxyribonuclease VII large subunit [K03601; EC 3.1.11.6]
  xseB (RT717_10580): exodeoxyribonuclease VII small subunit [K03602; EC 3.1.11.6]
  recJ (RT717_23630): single-stranded-DNA-specific exonuclease [K07462; EC 3.1.-.-]

Name of this pathway: Mismatch repair - Imperialibacter roseus
KEGG pathway iro03430
Class: Genetic Information Processing > Replication and repair

DNA mismatch repair (MMR) is a highly conserved biological pathway that plays a key role in maintaining genomic stability. MMR corrects DNA mismatches generated during DNA replication, thereby preventing mutations from becoming permanent in dividing cells. MMR also suppresses homologous recombination and was recently shown to play a role in DNA damage signaling. Defects in MMR are associated with genome-wide instability, predisposition to certain types of cancer including HNPCC, resistance to certain chemotherapeutic agents, and abnormalities in meiosis and sterility in mammalian systems. The Escherichia coli MMR pathway has been extensively studied and is well characterized. In E. coli, the mismatch-activated MutS-MutL-ATP complex licenses MutH to incise the nearest unmethylated GATC sequence. UvrD and an exonuclease generate a gap. This gap is filled by pol III and DNA ligase. The GATC sites are then methylated by Dam. Several human MMR proteins have been identified based on their homology to E. coli MMR proteins. These include human homologs of MutS and MutL. Although E. coli MutS and MutL proteins are homodimers, human MutS and MutL homologs are heterodimers. The role of hemimethylated dGATC sites as a signal for strand discrimination is not conserved from E. coli to human. Human MMR is presumed to be nick-directed in vivo, and is thought to discriminate daughter and template strands using a strand-specific nick.
